# Teichoic acid biosynthesis - Metallumcola ferriviriculae
KEGG pathway dbc00552
Organism: Metallumcola ferriviriculae (Prokaryotes > Bacteria > Clostridia > Metallumcola)
Genes are placed on KEGG's reference pathway by orthology. The organism may not use every step.
Only part of this genome's gene assignments is listed here.
Class: Metabolism > Glycan biosynthesis and metabolism

Teichoic acids (TAs) are a class of cell surface glycopolymers found in the cell wall of Gram-positive bacteria. They are anionic polymers consisting of glycerol phosphate (GroP) or ribitol phosphate (RboP) repeat units linked by phosphodiester bonds. There are two types of teichoic acids: wall teichoic acid (WTA), which is attached to peptidoglycan by a disaccharide linkage unit, and lipoteichoic acid (LTA), which is attached to the plasma membrane by the Glc-DAG anchor. The repat units of both WTA and LTA may further be modified by glycosyl residues and/or D-alanine esters, generating structural variations.

## Reactions
- di-trans,poly-cis-Undecaprenyl diphosphate => di-trans,poly-cis-Undecaprenyl phosphate. di-trans,poly-cis-Undecaprenyl diphosphate + H2O <=> di-trans,poly-cis-Undecaprenyl phosphate + Orthophosphate (R05627, EC 3.6.1.27). Catalysed by undecaprenyl-diphosphatase: uppP (MFMK1_002160).
- UDP-N-acetyl-D-glucosamine + di-trans,poly-cis-Undecaprenyl phosphate => N-Acetyl-alpha-D-glucosaminyl-diphospho-ditrans,octacis-undecaprenol. UDP-N-acetyl-D-glucosamine + di-trans,poly-cis-Undecaprenyl phosphate <=> N-Acetyl-alpha-D-glucosaminyl-diphospho-ditrans,octacis-undecaprenol + UMP (R12859, EC 2.7.8.33). Catalysed by UDP-GlcNAc:undecaprenyl-phosphate/decaprenyl-phosphate GlcNAc-1-phosphate transferase: MFMK1_003557.
